A KEGG organism pathway
Organism: Mycoplasmopsis gallopavonis (Prokaryotes > Bacteria > Mycoplasmatota > Mycoplasmopsis)
Genes are placed on KEGG's reference pathway by orthology. The organism may not use every step.

## Reactions
Adenylyl-[sulfur-carrier protein] => Thiocarboxy-[sulfur-carrier protein]. [Enzyme]-S-sulfanylcysteine + Adenylyl-[sulfur-carrier protein] + Reduced acceptor <=> AMP + Thiocarboxy-[sulfur-carrier protein] + [Enzyme]-cysteine + Acceptor (R07461, EC 2.8.1.4). Catalysed by tRNA uracil 4-sulfurtransferase: MCYN0240 (NCTC10186_00611).
Thiamin monophosphate => Thiamine. Thiamin monophosphate + H2O <=> Thiamine + Orthophosphate (R02135, EC 3.1.3.100). Catalysed by ribosome biogenesis GTPase / thiamine phosphate phosphatase: engC_2 (NCTC10186_00686).
Thiamin diphosphate => Thiamin monophosphate. Thiamin diphosphate + H2O <=> Thiamin monophosphate + Orthophosphate (R00615, EC 3.6.1.-). Catalysed by ribosome biogenesis GTPase / thiamine phosphate phosphatase: engC_2.
Thiamin diphosphate => Thiamin triphosphate. Thiamin diphosphate + ADP <=> Thiamin triphosphate + AMP (R11319, EC 2.7.4.3). Catalysed by adenylate kinase: MCYN0050 (NCTC10186_00743).

Name of this pathway: Thiamine metabolism - Mycoplasmopsis gallopavonis
KEGG pathway mgal00730
Class: Metabolism > Metabolism of cofactors and vitamins
